Organism: Streptosporangium saharense. Proteins placed by automatic annotation (unreviewed entries).

Sub-pathway: NH(3) and pyruvate from L-alanine
Step 1 of 1: alanine dehydrogenase (EC 1.4.1.1). Genes: FHS44_001481 (A0A7W7QIY7), FHS44_003194 (A0A7W7VN40)
  L-alanine + NAD(+) + H2O = pyruvate + NH4(+) + NADH + H(+) [RHEA:18405]

Pathway: L-alanine degradation via dehydrogenase pathway (amino-acid degradation) in Streptosporangium saharense.
